PpGpp biosynthesis in Pseudoxanthomonas composti

Class: Purine metabolism. Proteins placed by automatic annotation (unreviewed entries).

Sub-pathway: ppGpp from GDP
Step 1 of 1: guanosine-3',5'-bis(diphosphate) 3'-diphosphatase (EC 3.1.7.2). Genes: EPA99_12295 (A0A4Q1JTG5)
  guanosine 3',5'-bis(diphosphate) + H2O = GDP + diphosphate + H(+) [RHEA:14253]
